beta-Lactam resistance - Burkholderia mallei NCTC 10247
KEGG pathway bmn01501
Organism: Burkholderia mallei NCTC 10247 (Prokaryotes > Bacteria > Betaproteobacteria > Burkholderia)
The steps and any description are KEGG's general ones. This genome's genes are matched to them by orthology.
Class: Human Diseases > Drug resistance: antimicrobial

Interactions and regulation (reference wiring, genes placed by orthology):
BMA10247_A1963 [ompU] activates beta-Lactam antibiotics.
beta-Lactam antibiotics inhibits BMA10247_1268 [mrcA]/BMA10247_2802 [mrcA]/BMA10247_A2346 [mrcA], mrdA, ftsI/BMA10247_A1212 [ftsI]/BMA10247_A1244 [ftsI] and the complex of bpeB/BMA10247_0844 [mexY] + bpeA/BMA10247_0843 [mexX] + oprB group (oprB, oprM, BMA10247_3155 [tolC], BMA10247_A1327 [tolC], BMA10247_0749 [oprM], BMA10247_0996 [oprM], BMA10247_2674 [oprM], BMA10247_A0168 [oprM]).
beta-Lactam antibiotics indirectly activates BMA10247_3443 [ampG] and oppA group (oppA, oppB, oppC, oppD, oppF).
oppA group indirectly activates BMA10247_1784 [nagZ].
BMA10247_3443 [ampG] indirectly activates BMA10247_1784 [nagZ].
BMA10247_0842 [mexZ] represses expression of BMA10247_0843 [mexX] and BMA10247_0844 [mexY].
blaA inhibits beta-Lactam antibiotics.

Genes:
BMA10247_A1963: putative outer membrane porin [K08720]
BMA10247_3443: AmpG-related permease [K08218]
BMA10247_1784: glycosyl hydrolase, family 3 [K01207; EC 3.2.1.52]
oppA (BMA10247_A0385): oligopeptide ABC transporter, periplasmic oligopeptide-binding protein [K15580]
oppB (BMA10247_A0386): oligopeptide ABC transporter, permease protein OppB [K15581]
oppC (BMA10247_A0387): oligopeptide ABC transporter, permease protein OppC [K15582]
oppD (BMA10247_A0388): oligopeptide ABC transporter, ATP-binding protein OppD [K15583]
oppF (BMA10247_A0389): oligopeptide ABC transporter, ATP-binding protein OppF [K10823]
blaA (BMA10247_A1040): class A beta-lactamase [K17836; EC 3.5.2.6]
BMA10247_0842: regulator AmrR [K18129]
BMA10247_0843: putative membrane fusion protein AmrA [K18094]
BMA10247_0844: multidrug resistance protein MdtF [K18095]
bpeA (BMA10247_0058): multidrug efflux periplasmic linker protein BpeA [K03585]
bpeB (BMA10247_0059): inner membrane multidrug efflux protein BpeB [K18138]
oprB (BMA10247_0060): outer membrane efflux protein OprB [K18139]
BMA10247_0749: RND efflux system, outer membrane lipoprotein, NodT family protein [K18139]
BMA10247_0996: RND efflux system, outer membrane lipoprotein, NodT family [K18139]
BMA10247_2674: RND efflux system, outer membrane lipoprotein, NodT family [K18139]
BMA10247_A0168: efflux transporter, outer membrane factor (OMF) lipoprotein, NodT family [K18139]
oprM (BMA10247_A1203): outer membrane efflux protein OprM [K18139]
BMA10247_3155: type I secretion outer membrane protein, TolC family [K12340]
BMA10247_A1327: putative outer membrane protein TolC [K12340]
BMA10247_1268: penicillin-binding protein, 1A family [K05366; EC 2.4.99.28, 3.4.16.4]
BMA10247_2802: penicillin-binding protein, 1A family [K05366; EC 2.4.99.28, 3.4.16.4]
BMA10247_A2346: penicillin-binding protein [K05366; EC 2.4.99.28, 3.4.16.4]
mrdA (BMA10247_2371): penicillin-binding protein 2 [K05515; EC 3.4.16.4]
ftsI (BMA10247_3226): penicillin-binding protein [K03587; EC 3.4.16.4]
BMA10247_A1212: penicillin-binding protein [K03587; EC 3.4.16.4]
BMA10247_A1244: penicillin-binding protein [K03587; EC 3.4.16.4]
